Cysteine Metabolism in Deinococcus ficus DSM 19119
Subsystem of EMBL GEMs Deinococcus ficus DSM 19119, a genome-scale metabolic model of Deinococcus ficus DSM 19119. It holds 11 reactions and 16 genes.
The model file names no subsystems; reactions are grouped by the subsystem or pathway that their identifiers have in BiGG, VMH, KEGG or MetaCyc, so a group may be only a fragment of its pathway.

- Cys-Gly + H2O => L-Cysteine + Glycine in the cytosol. Alanyl aminopeptidase (cys-gly) (EC 3.4.13.18), encoded by WP_027462945.1.
- L-Cysteine + H2O => Hydrogen sulfide + Ammonium + Pyruvate in the cytosol. Cysteine Desulfhydrase (EC 4.4.1.8), encoded by WP_027463083.1 or WP_027464112.1.
- O-Acetyl-L-serine + Hydrogen sulfide => Acetate + L-Cysteine + H+ in the cytosol. Cysteine synthase (EC 2.5.1.65), encoded by WP_027464274.1 or WP_043776967.1.
- L-Cysteine => L-Alanine + Sulfur in the cytosol. Cysteine desulfurase, encoded by WP_027462945.1.
- ATP + GTP + H2O + Sulfate => Adenosine 5'-phosphosulfate + GDP + Phosphate + Diphosphate in the cytosol. Sulfate adenyltransferase (EC 2.7.7.4), encoded by WP_022800164.1.
- Adenosine 5'-phosphosulfate + ATP => ADP + H+ + 3'-Phosphoadenylyl sulfate in the cytosol. Adenylyl-sulfate kinase (EC 2.7.1.25), encoded by WP_027462373.1 or WP_051307575.1.
- 3'-Phosphoadenylyl sulfate + Reduced thioredoxin => 2 H+ + Adenosine 3',5'-bisphosphate + Sulfite + Oxidized thioredoxin in the cytosol. Phosphoadenylyl-sulfate reductase (thioredoxin) (EC 1.8.4.8), encoded by WP_022800222.1 or WP_027462374.1 or WP_043778602.1.
- H2O + Adenosine 3',5'-bisphosphate => AMP + Phosphate in the cytosol. 3',5'-bisphosphate nucleotidase (EC 3.1.3.7), encoded by WP_043778207.1 or WP_043779269.1.
- Acetyl-CoA + L-Serine <=> O-Acetyl-L-serine + Coenzyme A in the cytosol. Serine O-acetyltransferase (EC 2.3.1.30), encoded by WP_027462013.1 or WP_027464273.1.
- O-Acetyl-L-serine + Thiosulfate => Acetate + S-Sulfo-L-cysteine in the cytosol. O-acetyl-L-serine sulfhydrylase (EC 2.5.1.47), encoded by WP_027462631.1 or WP_027464274.1.
- 2 Reduced glutathione + S-Sulfo-L-cysteine => L-Cysteine + Oxidized glutathione + H+ + Sulfite in the cytosol. S-sulfo-L-cysteine sulfite lyase, no gene assigned.

Genes: WP_027462373.1, WP_051307575.1, WP_027462945.1, WP_043778207.1, WP_043779269.1, WP_027463083.1, WP_027464112.1, WP_027464274.1, WP_043776967.1, WP_022800222.1, WP_027462374.1, WP_043778602.1, WP_022800164.1, WP_027462013.1, WP_027464273.1, WP_027462631.1